L-isoleucine biosynthesis in Jannaschia aquimarina

Class: Amino-acid biosynthesis. Proteins placed by automatic annotation (unreviewed entries).

Sub-pathway: 2-oxobutanoate from L-threonine
Step 1 of 1: threonine ammonia-lyase (EC 4.3.1.19). Genes: ilvA (jaqu_12090, A0A0D1EH66)
  L-threonine = 2-oxobutanoate + NH4(+) [RHEA:22108]

Sub-pathway: 2-oxobutanoate from pyruvate
Step 1 of 3: (R)-citramalate synthase (EC 2.3.3.21). Genes: leuA_2 (jaqu_30240, A0A0D1EE66)
  pyruvate + acetyl-CoA + H2O = (3R)-citramalate + CoA + H(+) [RHEA:19045]

Sub-pathway: L-isoleucine from 2-oxobutanoate
Step 1 of 4: acetolactate synthase (EC 2.2.1.6). Genes: ilvH (jaqu_10680, A0A0D1EK16), ilvI (jaqu_10730, A0A0D1EK19)
  2 pyruvate + H(+) = (2S)-2-acetolactate + CO2 [RHEA:25249]
Step 2 of 4: ketol-acid reductoisomerase (NADP(+)) (EC 1.1.1.86); ketol-acid reductoisomerase [NAD(P)(+)] (EC 1.1.1.383). Genes: ilvC (jaqu_09370, A0A0D1EJN9)
  (2R)-2,3-dihydroxy-3-methylbutanoate + NADP(+) = (2S)-2-acetolactate + NADPH + H(+) [RHEA:22068]
  (2R,3R)-2,3-dihydroxy-3-methylpentanoate + NADP(+) = (S)-2-ethyl-2-hydroxy-3-oxobutanoate + NADPH + H(+) [RHEA:13493]
Step 3 of 4: dihydroxy-acid dehydratase (EC 4.2.1.9). Genes: ilvD (jaqu_19540, A0A0D1D8Y7)
  (2R,3R)-2,3-dihydroxy-3-methylpentanoate = (S)-3-methyl-2-oxopentanoate + H2O [RHEA:27694]
  (2R)-2,3-dihydroxy-3-methylbutanoate = 3-methyl-2-oxobutanoate + H2O [RHEA:24809]
Step 4 of 4: branched-chain-amino-acid transaminase (EC 2.6.1.42). Genes: ilvE_2 (jaqu_11860, A0A0D1EJ49)
  L-leucine + 2-oxoglutarate = 4-methyl-2-oxopentanoate + L-glutamate [RHEA:18321]
  L-valine + 2-oxoglutarate = 3-methyl-2-oxobutanoate + L-glutamate [RHEA:24813]
  L-isoleucine + 2-oxoglutarate = (S)-3-methyl-2-oxopentanoate + L-glutamate [RHEA:24801]
